# Cagra.2636s0027 targets

Organism: Capsella grandiflora
Source: PlantRegMap
Method: promoter motif matches that lie in conserved elements or pass the FunTFBS conservation filter

Targets with a functional binding site (FunTFBS) (6):
Cagra.0612s0060, Cagra.1914s0013, Cagra.2920s0007, Cagra.0605s0001, Cagra.4205s0008, Cagra.3527s0041

Targets with a motif in a conserved element (56):
Cagra.0568s0070, Cagra.2848s0087, Cagra.0917s0051, Cagra.2306s0031, Cagra.0483s0083, Cagra.1317s0031, Cagra.1508s0046, Cagra.1917s0015, Cagra.0259s0014, Cagra.1725s0102, Cagra.1681s0056, Cagra.4239s0011, Cagra.1822s0012, Cagra.7623s0005, Cagra.2991s0034, Cagra.2374s0052, Cagra.1642s0012, Cagra.2374s0053, Cagra.0568s0069, Cagra.0925s0004, Cagra.3325s0003, Cagra.0493s0014, Cagra.9568s0001, Cagra.5346s0001, Cagra.2240s0021,
Cagra.0568s0077, Cagra.4237s0002, Cagra.0596s0019, Cagra.0952s0007, Cagra.1981s0037, Cagra.1725s0007, Cagra.1671s0058, Cagra.2261s0012, Cagra.1671s0059, Cagra.0906s0026, Cagra.0062s0035, Cagra.6160s0014, Cagra.3823s0021, Cagra.0259s0013, Cagra.0993s0106, Cagra.2236s0047, Cagra.10427s0040, Cagra.16219s0004, Cagra.0026s0001, Cagra.0096s0056, Cagra.2961s0012, Cagra.1508s0045, Cagra.2238s0094, Cagra.0568s0163, Cagra.0569s0020,
Cagra.10702s0008, Cagra.0096s0061, Cagra.10198s0002, Cagra.0888s0025, Cagra.11302s0003, Cagra.0404s0004
